Menaquinone biosynthesis in Todus mexicanus

Class: Quinol/quinone metabolism. Proteins placed by automatic annotation (unreviewed entries).

Member: 4-hydroxybenzoate polyprenyltransferase (EC 2.5.1.39). Genes: Ubiad1 (TODMEX_R06944, A0A851DP31)
  menadiol + (2E,6E,10E)-geranylgeranyl diphosphate = menaquinol-4 + diphosphate [RHEA:74083]
  all-trans-decaprenyl diphosphate + 4-hydroxybenzoate = 4-hydroxy-3-(all-trans-decaprenyl)benzoate + diphosphate [RHEA:44564]
